5-phospho-alpha-D-ribose 1-diphosphate biosynthesis in Cedecea neteri

Class: Metabolic intermediate biosynthesis. Proteins placed by automatic annotation (unreviewed entries).

Sub-pathway: 5-phospho-alpha-D-ribose 1-diphosphate from D-ribose 5-phosphate (route I)
Step 1 of 1: ribose-phosphate diphosphokinase (EC 2.7.6.1). Genes: prs (JT31_22705, A0A089RLM0)
  D-ribose 5-phosphate + ATP = 5-phospho-alpha-D-ribose 1-diphosphate + AMP + H(+) [RHEA:15609]

Sub-pathway: 5-phospho-alpha-D-ribose 1-diphosphate from D-ribose 5-phosphate (route II)
Step 3 of 3: ribose 1,5-bisphosphate phosphokinase (EC 2.7.4.23). Genes: phnN (JT31_10745, A0A089Q1I3)
  alpha-D-ribose 1,5-bisphosphate + ATP = 5-phospho-alpha-D-ribose 1-diphosphate + ADP [RHEA:20109]

Not placed at a step:
Member: phosphopentomutase (EC 5.4.2.7). Genes: deoB (JT31_09255, A0A089Q0S0)
  alpha-D-ribose 1-phosphate = D-ribose 5-phosphate [RHEA:18793]
  2-deoxy-alpha-D-ribose 1-phosphate = 2-deoxy-D-ribose 5-phosphate [RHEA:27658]
